A KEGG organism pathway
Organism: Deinococcus rubellus (Prokaryotes > Bacteria > Deinococcota > Deinococcus)
Derived from the reference map by orthology, which does not show that the pathway is active here.

Genes
- N0D28_12875: 5-formyltetrahydrofolate cyclo-ligase [K01934; EC 6.3.3.2]
- N0D28_09170: serine hydroxymethyltransferase [K00600; EC 2.1.2.1]
- metH (N0D28_14230): methionine synthase [K00548; EC 2.1.1.13]

This pathway is Folate transport and metabolism - Deinococcus rubellus.
KEGG pathway drb04981
Class: Organismal Systems > Digestive system
